Organism: Aneurinibacillus migulanus. Proteins placed by automatic annotation (unreviewed entries).

Sub-pathway: dimethylallyl diphosphate from (2E)-4-hydroxy-3-methylbutenyl diphosphate
Step 1 of 1: 4-hydroxy-3-methylbut-2-enyl diphosphate reductase (EC 1.17.7.4). Genes: ispH (AF333_04240, A0A0D1Y6H4)
  isopentenyl diphosphate + 2 oxidized [2Fe-2S]-[ferredoxin] + H2O = (2E)-4-hydroxy-3-methylbut-2-enyl diphosphate + 2 reduced [2Fe-2S]-[ferredoxin] + 2 H(+) [RHEA:24488]
  dimethylallyl diphosphate + 2 oxidized [2Fe-2S]-[ferredoxin] + H2O = (2E)-4-hydroxy-3-methylbut-2-enyl diphosphate + 2 reduced [2Fe-2S]-[ferredoxin] + 2 H(+) [RHEA:24825]

Pathway: dimethylallyl diphosphate biosynthesis (isoprenoid biosynthesis) in Aneurinibacillus migulanus.
